Reactions with no subsystem in unclassified Ruminococcaceae (metagenomic species pangenome msp_1422) (part 1 of 2)
Subsystem of Gut microbiome atlas model msp_1422, a genome-scale metabolic model of unclassified Ruminococcaceae (metagenomic species pangenome msp_1422). It holds 266 reactions.

- 2 Melitose ⇌ Sucrose + 1F-alpha-D-Galactosylraffinose in the cytosol. Raffinose:raffinose alpha-D-galactosyltransferase (EC 2.4.1.166), no gene assigned.
- Phosphate + PPi → H2O + Triphosphate in the cytosol. Triphosphate phosphohydrolase (EC 3.6.1.25, 3.6.1.1), no gene assigned.
- AMP + H+ + Triphosphate ⇌ ADP + PPi in the cytosol. adenylate kinase (Inorganic triphosphate) (EC 2.7.4.3), no gene assigned.
- H2O + Adenosine 3-5-bisphosphate → Phosphate + AMP + H+ in the cytosol. Adenosine 3',5'-bisphosphate 3'(2')-phosphohydrolase (EC 3.1.3.7), no gene assigned.
- NAD + D-mannitol-1-phosphate ⇌ NADH + H+ + D-fructose-6-phosphate in the cytosol. D-Mannitol-1-phosphate:NAD+ 5-oxidoreductase (EC 1.1.1.17), no gene assigned.
- CTP + D-fructose-6-phosphate → CDP + D-fructose-1,6-bisphosphate in the cytosol. CTP:D-fructose-6-phosphate 1-phosphotransferase (EC 2.7.1.11), no gene assigned.
- Phosphoenolpyruvate + CDP → Pyruvate + CTP in the cytosol. CTP:pyruvate O2-phosphotransferase (EC 2.7.1.40), no gene assigned.
- H2O + Cystathionine ⇌ NH3 + Pyruvate + Homocysteine in the cytosol. Cystathionine L-homocysteine-lyase (deaminating) (EC 4.4.1.8), no gene assigned.
- TPP + ALCTT ⇌ Pyruvate + 2-Hydroxyethyl-ThPP in the cytosol. 2-Acetolactate pyruvate-lyase (carboxylating) (EC 2.2.1.6), no gene assigned.
- CoA + Pyruvate + Oxidizedferredoxin → CO2 + Acetyl-CoA + H+ + Reducedferredoxin in the cytosol. rxn05938 (EC 1.2.7.1), no gene assigned.
- Acetyl-CoA + Histone-L-lysine → CoA + Acetylhistone in the cytosol. Acetyl-CoA:histone acetyltransferase (EC 2.3.1.48), no gene assigned.
- 54.613 H2O + 59.98 ATP + 0.001787 NAD + 4.5e-05 NADH + 0.000335 NADPH + 0.000112 NADP + 0.000168 CoA + 0.01128 NH3 + 0.000223 FAD + 0.000223 Pyridoxal phosphate + 0.000223 S-Adenosyl-L-methionine + 0.000279 Acetyl-CoA + 0.2557 L-Glutamate + 0.000223 Heme + 0.003008 Mn2+ + 0.5953 Glycine + 0.003008 Zn2+ + 0.4991 L-Alanine + 0.2091 GTP + 0.3334 L-Lysine + 0.2342 L-Aspartate + 0.000223 GSH + 0.00376 Sulfate + 0.2874 L-Arginine + 0.1298 CTP + 0.2557 L-Glutamine + 0.2097 L-Serine + 0.000223 TPP + 0.003008 Cu2+ + 0.1493 L-Methionine + 0.1401 UTP + 0.004512 Ca2+ + 0.05523 L-Tryptophan + 0.18 L-Phenylalanine + 0.134 L-Tyrosine + 3.1e-05 Malonyl-CoA + 9.8e-05 Succinyl-CoA + 0.08899 L-Cysteine + 0.000223 Tetrahydrofolate + 0.004512 Cl- + 0.4378 L-Leucine + 0.02481 dATP + 0.03327 Putrescine + 0.0921 L-Histidine + 0.000223 5-10-Methylenetetrahydrofolate + 0.2148 L-Proline + 0.2342 L-Asparagine + 0.003008 Co2+ + 0.4119 L-Valine + 0.2465 L-Threonine + 0.000223 10-Formyltetrahydrofolate + 0.000223 Chorismate + 0.000223 Riboflavin + 0.02561 dGTP + 0.007519 Mg + 0.006744 Spermidine + 0.2823 L-Isoleucine + 0.000223 5-Methyltetrahydrofolate + 0.02561 dCTP + 0.02481 TTP + 0.000223 Siroheme + 5.5e-05 Bactoprenyl diphosphate + 0.006767 Fe2+ + 0.006767 fe3 + 0.001345 two linked disacharide tripeptide murein units (uncrosslinked, middle of chain) + 0.000605 two disacharide linked murein units, tripeptide crosslinked tetrapeptide (A2pm->D-ala) (middle of chain) + 0.005381 two linked disacharide tetrapeptide murein units (uncrosslinked, middle of chain) + 0.005448 two disacharide linked murein units, tetrapeptide corsslinked tetrapeptide (A2pm->D-ala) (middle of chain) + 0.000673 three disacharide linked murein units (tetrapeptide crosslinked tetrapeptide (A2pm->D-ala) & tetrapeptide corsslinked tetrapeptide (A2pm->D-ala)) (middle of chain) → 59.81 ADP + 58.8062 Phosphate + 0.7498 PPi + 59.81 H+ + Biomass in the cytosol. Biomass_Bacteria, no gene assigned.
- CO2 + H+ + Succinyl-CoA + Reducedferredoxin ⇌ CoA + 2-Oxoglutarate + Oxidizedferredoxin in the cytosol. 2-oxoglutarate synthase (rev) (EC 1.2.7.3), no gene assigned.
- NADH + 2-Oxoglutarate + H+ → NAD + 2-Hydroxyglutarate in the cytosol. rxn11732 (EC 1.1.1.95), no gene assigned.
- 2 Oxidizedferredoxin + H2 → 2 H+ + 2 Reducedferredoxin in the cytosol. Reduced ferredoxin:H+ oxidoreductase (EC 1.12.7.2), no gene assigned.
- CoA + 2-Oxobutyrate + Oxidizedferredoxin ⇌ CO2 + H+ + Propionyl-CoA + Reducedferredoxin in the cytosol. 2-oxobutanoate:ferredoxin 2-oxidoreductase (CoA-propionylating) (EC 1.2.7.1, 1.2.7.2), no gene assigned.
- CO2 + H+ + S-2-(Indol-3-yl)acetyl-CoA + Reducedferredoxin → CoA + Indolepyruvate + Oxidizedferredoxin in the cytosol. 3-(indol-3-yl)pyruvate:ferredoxin oxidoreductase (EC 1.2.7.8), no gene assigned.
- CoA + Pyruvate + FMN + H+ → CO2 + Acetyl-CoA + FMNH2 in the cytosol. PDH2 (EC 1.2.7.1), no gene assigned.
- 5-10-Methylenetetrahydrofolate + dUMP + FMNH2 ⇌ FMN + Tetrahydrofolate + dTMP in the cytosol. TMDSf (EC 2.1.1.45), no gene assigned.
- Pyruvate + dCTP ⇌ Phosphoenolpyruvate + dCDP in the cytosol. rxn90004 (EC 2.7.1.40), no gene assigned.
- UDP + Phosphoenolpyruvate → Pyruvate + UTP in the cytosol. UTP:pyruvate O2-phosphotransferase (EC 2.7.1.40), no gene assigned.
- Pyruvate + TTP ⇌ Phosphoenolpyruvate + dTDP in the cytosol. rxn90005 (EC 2.7.1.40), no gene assigned.
- Phosphoenolpyruvate + IDP → Pyruvate + ITP in the cytosol. ITP:pyruvate O2-phosphotransferase (EC 2.7.1.40), no gene assigned.
- ITP + D-fructose-6-phosphate → IDP + D-fructose-1,6-bisphosphate in the cytosol. ITP:D-fructose-6-phosphate 1-phosphotransferase (EC 2.7.1.11), no gene assigned.
- AMP + ITP ⇌ ADP + IDP in the cytosol. adentylate kinase (ITP) (EC 2.7.4.3), no gene assigned.
- ITP + Sedoheptulose7-phosphate → IDP + Sedoheptulose 1,7-bisphosphate in the cytosol. ITP:Sedoheptulose 7-phosphate 1-phosphotransferase (EC 2.7.1.11), no gene assigned.
- UTP + D-fructose-6-phosphate → UDP + D-fructose-1,6-bisphosphate in the cytosol. UTP:D-fructose-6-phosphate 1-phosphotransferase (EC 2.7.1.11), no gene assigned.
- UTP + Sedoheptulose7-phosphate → UDP + Sedoheptulose 1,7-bisphosphate in the cytosol. UTP:Sedoheptulose 7-phosphate 1-phosphotransferase (EC 2.7.1.11), no gene assigned.
- 2-Oxobutyrate + 2-Hydroxyethyl-ThPP → TPP + 2-Aceto-2-hydroxybutanoate in the cytosol. (S)-2-Aceto-2-hydroxybutanoate pyruvate-lyase (carboxylating) (EC 2.2.1.6), no gene assigned.
- TPP + D-Xylulose5-phosphate ⇌ Glyceraldehyde3-phosphate + 2-(1,2-Dihydroxyethyl)-TPP in the cytosol. D-xylulose-5-phosphate:thiamin diphosphate (EC 2.2.1.1, 2.2.1.3), no gene assigned.
- TPP + Sedoheptulose7-phosphate ⇌ ribose-5-phosphate + 2-(1,2-Dihydroxyethyl)-TPP in the cytosol. D-Sedoheptulose-7-phosphate:thiamin diphosphate (EC 2.2.1.1), no gene assigned.
- CTP + Sedoheptulose7-phosphate → CDP + Sedoheptulose 1,7-bisphosphate in the cytosol. CTP:Sedoheptulose 7-phosphate 1-phosphotransferase (EC 2.7.1.11), no gene assigned.
- CTP + flavodoxin (reduced) ⇌ H2O + dCTP + flavodoxin (oxidized) in the cytosol. ribonucleoside-triphosphate reductase (CTP) (flavodoxin), no gene assigned.
- NADPH + H+ + flavodoxin (oxidized) ⇌ NADP + flavodoxin (reduced) in the cytosol. flavodoxin reductase (NADPH) (EC 1.18.1.2), no gene assigned.
- ATP + flavodoxin (reduced) ⇌ H2O + dATP + flavodoxin (oxidized) in the cytosol. ribonucleoside-triphosphate reductase (ATP) (flavodoxin), no gene assigned.
- H+ + dATP + 3-Phosphoglycerate ⇌ dADP + 1,3-Bisphospho-D-glycerate in the cytosol. rxn90003 (EC 2.7.2.3), no gene assigned.
- H+ + 3-Phosphoglycerate + dGTP ⇌ 1,3-Bisphospho-D-glycerate + dGDP in the cytosol. rxn90002 (EC 2.7.2.3), no gene assigned.
- CTP + Mevalonic acid → CDP + 5-phosphomevalonate in the cytosol. mevalonate kinase (ctp) (EC 2.7.1.36), no gene assigned.
- CTP + L-Cysteine + 4-phosphopantothenate → Phosphate + H+ + CDP + (R)-4'-Phosphopantothenoyl-L-cysteine in the cytosol. phosphopantothenate-cysteine ligase (EC 6.3.2.5), no gene assigned.
- D-mannose-6-phosphate ⇌ D-fructose-6-phosphate in the cytosol. D-Mannose-6-phosphate ketol-isomerase (EC 5.3.1.8), no gene assigned.
- 2 S + Dethiobiotin → BIOT + H2S in the cytosol. Dethiobiotin:sulfur sulfurtransferase (EC 2.8.1.6), no gene assigned.
- ATP + H+ + BIOT + Apo-[acetyl-CoA carboxylase] → PPi + AMP + Holo-[acetyl-CoA carboxylase] in the cytosol. Biotin:apo-[acetyl-CoA:carbondioxide ligase (ADP-forming)] ligase (EC 6.3.4.15), no gene assigned.
- 2 S-Adenosyl-L-methionine + 2 H2S + Protein N6-(octanoyl)lysine → 2 L-Methionine + 2 5'-Deoxyadenosine + Protein N6-(lipoyl)lysine in the cytosol. protein N6-(octanoyl)lysine:sulfur sulfurtransferase (EC 2.8.1.8), no gene assigned.
- S-Adenosyl-L-methionine + Dihydroflavodoxin + [Formate C-acetyltransferase]-glycine ⇌ L-Methionine + 5'-Deoxyadenosine + Flavodoxin semiquinone + [Formate C-acetyltransferase]-glycin-2-yl radical in the cytosol. Formate acetyltransferase-glycine (EC 1.97.1.4), no gene assigned.
- 5-10-Methylenetetrahydrofolate + FADH2 ⇌ FAD + 5-Methyltetrahydrofolate in the cytosol. 5-Methyltetrahyfrofolate:(acceptor) oxidoreductase (EC 1.5.1.20, 1.7.99.5), no gene assigned.
- H2O + S-Ribosylhomocysteine → D-Ribose + Homocysteine in the cytosol. S-(5-deoxy-D-ribos-5-yl)-L-homocysteine homocysteine-lyase (EC 4.4.1.21), no gene assigned.
- Citrate ⇌ Isocitrate in the cytosol. citrate hydro-lyase (EC 4.2.1.3), no gene assigned.
- ATP + L-Glutamate + 10-Formyltetrahydrofolate → ADP + Phosphate + H+ + 10-Formyl-THF-L-glutamate in the cytosol. 10-Formyltetrahydrofolate:L-glutamate ligase (ADP-forming) (EC 6.3.2.12, 6.3.2.17), no gene assigned.
- ATP + L-Glutamate + 10-Formyl-THF-L-glutamate → ADP + Phosphate + H+ + 10-Formyl-THF-polyglutamate in the cytosol. 10-Formyltetrahydrofolyl L-glutamate:L-glutamate gamma-ligase (EC 6.3.2.17), no gene assigned.
- H2O + Lactose-6-phosphate → Phosphate + H+ + LACT in the cytosol. Lactose 6-phosphate galactohydrolase (EC 3.2.1.23), no gene assigned.
- H2O + LACT → D-Glucose + Galactose in the cytosol. Lactose galactohydrolase (EC 3.2.1.108, 3.2.1.23), no gene assigned.
- Maltose + Maltohexaose ⇌ D-Glucose + Maltoheptaose in the cytosol. Amylomaltase (maltohexaose) (EC 2.4.1.25), no gene assigned.
- ATP + D-Glucose → ADP + beta-D-Glucose 6-phosphate in the cytosol. Glucokinase (EC 2.7.1.2), no gene assigned.
- H2O + alpha-Methyl-D-glucoside ⇌ D-Glucose + Methanol in the cytosol. beta-glucosidase (methyl-alpha-D-glucoside) (EC 3.2.1.21), no gene assigned.
- H2O + beta-Methylglucoside ⇌ D-Glucose + Methanol in the cytosol. beta-glucosidase (EC 3.2.1.21), no gene assigned.
- H2O + Protein glutamate methyl ester ⇌ H+ + Methanol + Protein glutamate in the cytosol. Protein-L-glutamate-O4-methyl-ester acylhydrolase (EC 3.1.1.61), no gene assigned.
- S-Adenosyl-L-methionine + Protein glutamate → S-Adenosyl-homocysteine + Protein glutamate methyl ester in the cytosol. S-Adenosyl-L-methionine:protein-L-glutamate O-methyltransferase (EC 2.1.1.80), no gene assigned.
- 2 S-Adenosyl-L-methionine + UroporphyrinogenIII ⇌ 2 S-Adenosyl-homocysteine + 4 H+ + Sirohydrochlorin in the cytosol. uroporphyrinogen methyltransferase (EC 2.1.1.107), no gene assigned.
- Fe2+ + Sirohydrochlorin ⇌ 2 H+ + Siroheme in the cytosol. sirohydrochlorin ferrochelatase, no gene assigned.
- NADH + H+ + 2-Butenoate → NAD + Butyrate in the cytosol. butanoate:NAD+ delta2-oxidoreductase (EC 1.3.1.31), no gene assigned.
- NAD + Dihydrolipoamide ⇌ NADH + H+ + Lipoamide in the cytosol. Dihydrolipoamide:NAD+ oxidoreductase (EC 1.8.1.4), no gene assigned.
- H+ + 3-Methyl-2-oxobutanoate + Lipoamide → CO2 + S-(2-Methylpropionyl)-dihydrolipoamide in the cytosol. 3-methyl-2-oxobutanoate:[dihydrolipoyllysine-residue (EC 1.2.4.4), no gene assigned.
- H+ + 4MOP + Lipoamide → CO2 + S-(3-Methylbutanoyl)-dihydrolipoamide in the cytosol. 4-methyl-2-oxopentanoate:[dihydrolipoyllysine-residue (EC 1.2.4.4), no gene assigned.
- H+ + Lipoamide + 3MOP → CO2 + S-(2-Methylbutanoyl)-dihydrolipoamide in the cytosol. (S)-3-Methyl-2-oxopentanoate:[dihydrolipoyllysine-residue (EC 1.2.4.4), no gene assigned.
- H+ + 4MOP + Lipoamide → CO2 + S-(3-Methylbutanoyl)-dihydrolipoamide-E in the cytosol. 4-methyl-2-oxopentanoate:[dihydrolipoyllysine-residue (EC 1.2.4.4), no gene assigned.
- H+ + Lipoamide + 3MOP → CO2 + S-(2-Methylbutanoyl)-dihydrolipoamide-E in the cytosol. (S)-3-Methyl-2-oxopentanoate:[dihydrolipoyllysine-residue (EC 1.2.4.4), no gene assigned.
- H2O + N-Acetyl-O-acetylneuraminate → Acetate + H+ + Neu5Ac in the cytosol. N-Acyl-O-acetylneuraminate O-acetylesterase (EC 3.1.1.53), no gene assigned.
- Phosphate + H+ + Nebularine ⇌ Purine + Ribose 1-phosphate in the cytosol. Purine nucleoside:orthophosphate ribosyltransferase (EC 2.4.2.1), no gene assigned.
- NADPH + H+ + 5-Dehydroshikimate → NADP + Shikimate in the cytosol. Shikimate:NADP+ 5-oxidoreductase (EC 1.1.1.25), no gene assigned.
- H2O + 3-Lysolecithin → Carboxylic acid + H+ + Glycerophosphocholine in the cytosol. 2-Acyl-sn-glycero-3-phosphocholine acylhydrolase (EC 3.1.1.5), no gene assigned.
- H2O + Oleate → (R)-10-Hydroxystearate in the cytosol. (R)-10-Hydroxystearate 10-hydro-lyase (EC 4.2.1.53), no gene assigned.
- 2-Oxo-3-hydroxyisovalerate → ALCTT in the cytosol. 2-Acetolactate methylmutase (EC 5.4.99.3, 1.1.1.86), no gene assigned.
- NADPH + H+ + Palmitoylglycerone phosphate → NADP + 1-Palmitoylglycerol 3-phosphate in the cytosol. 1-Palmitoylglycerol-3-phosphate:NADP+ oxidoreductase (EC 1.1.1.101), no gene assigned.
- H2O + Galactosylglycerol → Glycerol + Galactose in the cytosol. Galactosylglycerol galactohydrolase (EC 3.2.1.23), no gene assigned.
- H2O + Digalactosylceramide → Galactose + Cerebroside in the cytosol. Digalactosylceramide galactohydrolase (EC 3.2.1.22), no gene assigned.
- H2O + N-Acetylmuramoyl-Ala ⇌ L-Alanine + N-Acetyl-D-muramoate in the cytosol. N-Acetylmuramoyl-Ala amidohydrolase (EC 3.5.1.28), no gene assigned.
- H2O + N-Acetylmuramoyl-Ala ⇌ L-Alanine + N-Acetylmuramate in the cytosol. N-Acetylmuramoyl-Ala amidohydrolase (EC 3.5.1.28), no gene assigned.
- H2O + Globoside → N-Acetyl-D-chondrosamine + Trihexosylceramide in the cytosol. Trihexosylceramide N-acetylhexosaminohydrolase (EC 3.2.1.52), no gene assigned.
- NADP + Phosphate + L-Glutamate1-semialdehyde ⇌ NADPH + L-Glutamyl 1-phosphate in the cytosol. (S)-4-Amino-5-oxopentanoate:NADP+ 5-oxidoreductase (EC 1.2.1.41), no gene assigned.
- H2O + 1-Alkenylglycerophosphocholine → H+ + Glycerophosphocholine + Alkenate in the cytosol. 1-(1-Alkenyl)-sn-glycero-3-phosphocholine acylhydrolase (EC 3.1.1.5), no gene assigned.
- H2O + ATP + Selenomethionine ⇌ Phosphate + PPi + Se-Adenosylselenomethionine in the cytosol. ATP:L-methione S-adenosyltransferase (EC 2.5.1.6), no gene assigned.
- NAD + 5beta-Cholestane-3alpha,7alpha,26-triol ⇌ NADH + H+ + 3alpha,7alpha-Dihydroxy-5beta-cholestan-26-al in the cytosol. rxn03282 (EC 1.1.1.1), no gene assigned.
- H2O + Selenocystathionine ⇌ NH3 + 2-Oxobutyrate + Selenocysteine in the cytosol. Selenocystathionine Lysteine-lyase (deaminating) (EC 4.4.1.1), no gene assigned.
- ATP + NH3 + Undecaprenyl-diphospho-N-acetylmuramoyl-(N-acetylglucosamine)-L-alanyl-D-glutamyl-L-lysyl-D-alanyl-D-alanine → ADP + Phosphate + H+ + Undecaprenyl-diphospho-N-acetylmuramoyl-(N-acetylglucosamine)-L-alanyl-D-glutaminyl-L-lysyl-D-alanyl-D-alanine in the cytosol. Undecaprenyl-diphospho-N-acetylmuramoyl-(N-acetylglucosamine)- (EC 6.3.1.2), no gene assigned.
- ATP + NH3 + Undecaprenyl-diphospho-N-acetylmuramoyl--N-acetylglucosamine-L-ala-D-glu-meso-2-6-diaminopimeloyl-D-ala-D-ala → ADP + Phosphate + H+ + Undecaprenyl-diphospho-N-acetylmuramoyl-(N-acetylglucosamine)-L-alanyl-D-glutaminyl-meso-2,6-diaminopimeloyl-D-alanyl-D-alanine in the cytosol. Undecaprenyl-diphospho-N-acetylmuramoyl-(N-acetylglucosamine)- (EC 6.3.1.2), no gene assigned.
- H2O + GA1 → Galactose + GA2 in the cytosol. Gal-beta1->3GalNAc-beta1->4Gal-beta1->4Glc-beta1->1'Cer (EC 3.2.1.23), no gene assigned.
- H2O + GA2 → N-Acetyl-D-chondrosamine + LacCer in the cytosol. beta-D-Galactosyl-1,4-beta-D-glucosylceramide (EC 3.2.1.52), no gene assigned.
- trans-3-Chloro-2-propene-1-ol → 2 H+ + 3-Chloroallyl aldehyde in the cytosol. rxn03548 (EC 1.1.1.1), no gene assigned.
- cis-3-Chloro-2-propene-1-ol → 2 H+ + 3-Chloroallyl aldehyde in the cytosol. rxn03549 (EC 1.1.1.1), no gene assigned.
- H2O + 2-Hydroxy-5-methyl-cis,cis-muconic semialdehyde → Formate + H+ + 2-Oxohex-trans-4-enoate in the cytosol. 2-Hydroxy-5-methyl-cis,cis-muconic semialdehyde formylhydrolase (EC 3.7.1.9), no gene assigned.
- Isopentenyldiphosphate + all-trans-Hexaprenyl diphosphate → PPi + all-trans-Heptaprenyl diphosphate in the cytosol. trans-hexaprenyltranstransferase (EC 2.5.1.30), no gene assigned.
- Isopentenyldiphosphate + all-trans-Heptaprenyl diphosphate → PPi + Farnesylfarnesylgeraniol in the cytosol. rxn12008 (EC 2.5.1.-), no gene assigned.
- Isopentenyldiphosphate + Farnesylfarnesylgeraniol → PPi + Solanesyl diphosphate in the cytosol. (E)-octaprenyl-diphosphate:isopentenyl-diphosphate (EC 2.5.1.11), no gene assigned.
- Isopentenyldiphosphate + Solanesyl diphosphate → PPi + all trans Decaprenyl diphosphate in the cytosol. (E)-nonaprenyl-diphosphate:isopentenyl-diphosphatenonaprenyltranstransferase (EC 2.5.1.-), no gene assigned.
- Isopentenyldiphosphate + all trans Decaprenyl diphosphate → PPi + Bactoprenyl diphosphate in the cytosol. di-trans,poly-cis-decaprenyl-diphosphate:isopentenyl-diphosphate (EC 2.5.1.31), no gene assigned.
- Undecaprenyl-diphospho-N-acetylmuramoyl--N-acetylglucosamine-L-ala-D-glu-meso-2-6-diaminopimeloyl-D-ala-D-ala + two linked disacharide pentapeptide murein units (uncrosslinked, middle of chain) ⇌ Bactoprenyl diphosphate + three linked disacharide pentapeptide murein units (uncrosslinked, middle of chain) in the cytosol. murein polymerizing transglycosylase 2 (three linked units), no gene assigned.
- three linked disacharide pentapeptide murein units (uncrosslinked, middle of chain) ⇌ 2 D-Alanine + three disacharide linked murein units (pentapeptide crosslinked tetrapeptide (A2pm->D-ala) tetrapeptide corsslinked tetrapeptide (A2pm->D-ala)) (middle of chain) in the cytosol. murein crosslinking transpeptidase 1A:(A2pm->D-ala) (periplasm), no gene assigned.
- H2O + two disacharide linked murein units, pentapeptide crosslinked tetrapeptide (A2pm->D-ala) (middle of chain) ⇌ D-Alanine + two disacharide linked murein units, tetrapeptide corsslinked tetrapeptide (A2pm->D-ala) (middle of chain) in the cytosol. murein D,D-carboxypeptidase (murein5px4p) (periplasm) (EC 3.4.16.4), no gene assigned.
- H2O + three disacharide linked murein units (pentapeptide crosslinked tetrapeptide (A2pm->D-ala) tetrapeptide corsslinked tetrapeptide (A2pm->D-ala)) (middle of chain) ⇌ D-Alanine + three disacharide linked murein units (tetrapeptide crosslinked tetrapeptide (A2pm->D-ala) & tetrapeptide corsslinked tetrapeptide (A2pm->D-ala)) (middle of chain) in the cytosol. murein D,D-carboxypeptidase (murein5px4px4p) (periplasm) (EC 3.4.16.4), no gene assigned.
- H2O + two linked disacharide pentapeptide murein units (uncrosslinked, middle of chain) ⇌ D-Alanine + two linked disacharide pentapeptide and tetrapeptide murein units (uncrosslinked, middle of chain) in the cytosol. murein D,D-carboxypeptidase (murein5p5p) (periplasm) (EC 3.4.16.4), no gene assigned.
- H2O + two linked disacharide pentapeptide and tetrapeptide murein units (uncrosslinked, middle of chain) ⇌ D-Alanine + two linked disacharide tetrapeptide murein units (uncrosslinked, middle of chain) in the cytosol. murein D,D-carboxypeptidase (murein5p4p) (periplasm) (EC 3.4.16.4), no gene assigned.
- H2O + two linked disacharide pentapeptide and tripeptide murein units (uncrosslinked, middle of chain) ⇌ D-Alanine + two linked disacharide tetrapeptide and tripeptide murein units (uncrosslinked, middle of chain) in the cytosol. murein D,D-carboxypeptidase (murein5p3p) (periplasm) (EC 3.4.16.4), no gene assigned.
- H2O + two linked disacharide tetrapeptide and tripeptide murein units (uncrosslinked, middle of chain) ⇌ D-Alanine + two linked disacharide tripeptide murein units (uncrosslinked, middle of chain) in the cytosol. murein L,D-carboxypeptidase (murein4p3p) (periplasm) (EC 3.4.17.13), no gene assigned.
- H2O + two disacharide linked murein units, pentapeptide crosslinked tetrapeptide (A2pm->D-ala) (middle of chain) ⇌ two linked disacharide pentapeptide and tetrapeptide murein units (uncrosslinked, middle of chain) in the cytosol. murein D,D-endopeptidase (murein5px4p) (periplasm), no gene assigned.
- Undecaprenylphosphate + UDP-N-acetylmuramoyl-L-alanyl-D-glutamyl-L-lysyl-D-alanyl-D-alanine ⇌ UMP + N-acetylmuramoyl-L-alanyl-D-glutamyl-L-lysyl-D-alanyl-D-alanine-diphosphoundecaprenol in the cytosol. UDPMurAc(oyl-L-Ala-D-gamma-Glu-L-Lys-D-Ala-D-Ala):undecaprenyl- (EC 2.7.8.13), no gene assigned.
- NADPH + H+ + 2-Aminomalonate semialdehyde → NADP + L-Serine in the cytosol. L-serine:NADP+ 3-oxidoreductase (EC 1.1.1.276), no gene assigned.
- NADH + H+ + L-Sorbose → NAD + L-Iditol in the cytosol. L-iditol:NAD+ 2-oxidoreductase (EC 1.1.1.14), no gene assigned.
- H2O + 5'-Ribonucleotide → Phosphate + H+ + Ribonucleoside in the cytosol. 5'-ribonucleotide phosphohydrolase (EC 3.1.3.5), no gene assigned.
- CoA + Myristoyl-ACP ⇌ Myristoyl-CoA + ACP in the cytosol. tetradecanoyl-ACP:[acyl-carrier-protein] transferase (EC 2.3.1.1), no gene assigned.
- Glycerol-3-phosphate + 0.1 Palmitoyl-CoA + 0.03 strcoa + 0.03 Myristoyl-CoA + 0.07 fa11coa + 0.17 fa12coa + 0.01 fa1coa + 0.2 fa3coa + 0.34 fa4coa + 0.05 fa6coa ⇌ CoA + 0.01 1ag3p_BS in the cytosol. G3POA_BS (EC 2.3.1.15), no gene assigned.
- Glycerol-3-phosphate + 0.1 Palmitoyl-CoA + 0.03 strcoa + 0.03 Myristoyl-CoA + 0.07 Iso-C17:0 CoA + 0.17 Anteiso-C17:0 CoA + 0.01 Iso-C14:0 CoA + 0.2 Iso-C15:0 CoA + 0.34 Anteiso-C15:0 CoA + 0.05 Iso-C16:0 CoA ⇌ CoA + 0.01 1ag3p_BS in the cytosol. glycerol-3-phosphate O-acyltransferase (EC 2.3.1.15), no gene assigned.
- Glycerol-3-phosphate + Myristoyl-CoA → CoA + 1-tetradecanoyl-sn-glycerol 3-phosphate in the cytosol. myristoyl-glycerol-3-phosphate O-acyltransferase (EC 2.3.1.15), no gene assigned.
- H2O + 1-tetradecanoyl-sn-glycerol 3-phosphate → H+ + Glycerol-3-phosphate + Myristic acid in the cytosol. Lysophospholipase L1 (2-acylglycerophosphotidate, n-C14:0) (periplasm) (EC 3.1.1.5), no gene assigned.
- Glycerol-3-phosphate + Dodecanoyl-ACP → ACP + 1-dodecanoyl-sn-glycerol 3-phosphate in the cytosol. glycerol-3-phosphate acyltransferase (C12:0) (EC 2.3.1.15), no gene assigned.
- Glycerol-3-phosphate + Tetradecenoyl-ACP ⇌ ACP + 1-tetradec-7-enoyl-sn-glycerol 3-phosphate in the cytosol. glycerol-3-phosphate acyltransferase (C14:1) (EC 2.3.1.15), no gene assigned.
- Glycerol-3-phosphate + Octadecenoyl-ACP ⇌ ACP + 1-octadec-11-enoyl-sn-glycerol 3-phosphate in the cytosol. glycerol-3-phosphate acyltransferase (C18:1) (EC 2.3.1.15), no gene assigned.
- H2O + 1-octadec-11-enoyl-sn-glycerol 3-phosphate → H+ + Glycerol-3-phosphate + octadecenoate in the cytosol. Lysophospholipase L1 (2-acylglycerophosphotidate, n-C18:1) (periplasm) (EC 3.1.1.5), no gene assigned.
- Glycerol-3-phosphate + Myristoyl-ACP → ACP + 1-tetradecanoyl-sn-glycerol 3-phosphate in the cytosol. glycerol-3-phosphate acyltransferase (C14:0) (EC 2.3.1.15), no gene assigned.
- Glycerol-3-phosphate + Palmitoyl-ACP → ACP + 1-hexadecanoyl-sn-glycerol 3-phosphate in the cytosol. glycerol-3-phosphate acyltransferase (C16:0) (EC 2.3.1.15), no gene assigned.
- H2O + 1-hexadecanoyl-sn-glycerol 3-phosphate → H+ + Glycerol-3-phosphate + Palmitate in the cytosol. Lysophospholipase L1 (2-acylglycerophosphotidate, n-C16:0) (periplasm) (EC 3.1.1.5), no gene assigned.
- Glycerol-3-phosphate + Hexadecenoyl-ACP → ACP + 1-hexadec-9-enoyl-sn-glycerol 3-phosphate in the cytosol. glycerol-3-phosphate acyltransferase (C16:1) (EC 2.3.1.15), no gene assigned.
- H2O + 1-hexadec-9-enoyl-sn-glycerol 3-phosphate → H+ + Glycerol-3-phosphate + hexadecenoate in the cytosol. Lysophospholipase L1 (2-acylglycerophosphotidate, n-C16:1) (periplasm) (EC 3.1.1.5), no gene assigned.
- Glycerol-3-phosphate + Octadecanoyl-ACP → ACP + 1-octadecanoyl-sn-glycerol 3-phosphate in the cytosol. glycerol-3-phosphate acyltransferase (C18:0) (EC 2.3.1.15), no gene assigned.
- H2O + 1-octadecanoyl-sn-glycerol 3-phosphate → H+ + Glycerol-3-phosphate + ocdca in the cytosol. Lysophospholipase L1 (2-acylglycerophosphotidate, n-C18:0) (periplasm) (EC 3.1.1.5), no gene assigned.
- Glycerol-3-phosphate + CDP-1,2-didodecanoylglycerol ⇌ CMP + Phosphatidylglycerophosphate didodecanoyl in the cytosol. Phosphatidylglycerol synthase (n-C12:0) (EC 2.7.8.5), no gene assigned.
- Glycerol-3-phosphate + CDP-1,2-ditetradecanoylglycerol ⇌ CMP + Phosphatidylglycerophosphate ditetradecanoyl in the cytosol. Phosphatidylglycerol synthase (n-C14:0) (EC 2.7.8.5), no gene assigned.
- Glycerol-3-phosphate + CDP-1,2-ditetradec-7-enoylglycerol ⇌ CMP + Phosphatidylglycerophosphate ditetradec-7-enoyl in the cytosol. Phosphatidylglycerol synthase (n-C14:1) (EC 2.7.8.5), no gene assigned.
- Glycerol-3-phosphate + CDP-1,2-dihexadecanoylglycerol → CMP + Phosphatidylglycerophosphate dihexadecanoyl in the cytosol. Phosphatidylglycerol synthase (n-C16:0) (EC 2.7.8.5), no gene assigned.
- Glycerol-3-phosphate + CDP-1,2-dihexadec-9-enoylglycerol ⇌ CMP + Phosphatidylglycerophosphate dihexadec-9-enoyl in the cytosol. Phosphatidylglycerol synthase (n-C16:1) (EC 2.7.8.5), no gene assigned.
- Glycerol-3-phosphate + CDP-1,2-dioctadecanoylglycerol ⇌ CMP + Phosphatidylglycerophosphate dioctadecanoyl in the cytosol. Phosphatidylglycerol synthase (n-C18:0) (EC 2.7.8.5), no gene assigned.
- Glycerol-3-phosphate + CDP-1,2-dioctadec-11-enoylglycerol ⇌ CMP + Phosphatidylglycerophosphate dioctadec-11-enoyl in the cytosol. Phosphatidylglycerol synthase (n-C18:1) (EC 2.7.8.5), no gene assigned.
- Glycerol-3-phosphate + Palmitoyl-CoA → CoA + 1-hexadecanoyl-sn-glycerol 3-phosphate in the cytosol. palmitoyl-glycerol-3-phosphate O-acyltransferase (EC 2.3.1.15), no gene assigned.
- Glycerol-3-phosphate + fa11coa → CoA + 1-isoheptadecanoyl-sn-glycerol 3-phosphate in the cytosol. isoheptadecanoyl-glycerol-3-phosphate O-acyltransferase (EC 2.3.1.15), no gene assigned.